# Cellular respiration > tricarboxylic acid cycle > isocitrate dehydrogenase heterodimer

Organism: Actinidia chinensis
Source: MapMan bin assignment (PLAZA 5.0)

Cellular respiration > tricarboxylic acid cycle > isocitrate dehydrogenase heterodimer > catalytic component (1):
- Actinidia13077

Cellular respiration > tricarboxylic acid cycle > isocitrate dehydrogenase heterodimer > regulatory component (4):
Actinidia17386, Actinidia20563, Actinidia22911, Actinidia32014

Identifier: 2.3.3
Parent bin: Cellular respiration > tricarboxylic acid cycle
Child terms with annotated genes: Cellular respiration > tricarboxylic acid cycle > isocitrate dehydrogenase heterodimer > catalytic component (1); Cellular respiration > tricarboxylic acid cycle > isocitrate dehydrogenase heterodimer > regulatory component (4)
